MapMan bin: Vesicle trafficking > endocytic trafficking > ESCRT-mediated sorting > VPS4-VTA1 ESCRT-disassembly complex
Species: Anthoceros agrestis
Database: MapMan bin assignment (PLAZA 5.0)
Identifier: 22.4.1.4
Parent bin: Vesicle trafficking > endocytic trafficking > ESCRT-mediated sorting
Child terms with annotated genes: Vesicle trafficking > endocytic trafficking > ESCRT-mediated sorting > VPS4-VTA1 ESCRT-disassembly complex > ATPase component VPS4/SKD1 (1); Vesicle trafficking > endocytic trafficking > ESCRT-mediated sorting > VPS4-VTA1 ESCRT-disassembly complex > regulatory component VTA1 (1)

Vesicle trafficking > endocytic trafficking > ESCRT-mediated sorting > VPS4-VTA1 ESCRT-disassembly complex > ATPase component VPS4/SKD1 (1):
AagrBONN_evm.TU.Sc2ySwM_362.1150

Vesicle trafficking > endocytic trafficking > ESCRT-mediated sorting > VPS4-VTA1 ESCRT-disassembly complex > regulatory component VTA1 (1):
AagrBONN_evm.TU.Sc2ySwM_368.1760
